DNA replication in Bacillus tequilensis

Class: Genetic information processing. Proteins placed by automatic annotation (unreviewed entries).

Member: ribonucleoside-diphosphate reductase (EC 1.17.4.1). Genes: nrdE (G4P54_09825, A0A6H0WHQ8), nrdF (G4P54_08990, A0A6H0WIG4), nrdE (G4P54_08985, A0A6H0WKW2), nrdF (G4P54_09830, A0A6H0WLA6)
  a 2'-deoxyribonucleoside 5'-diphosphate + [thioredoxin]-disulfide + H2O = a ribonucleoside 5'-diphosphate + [thioredoxin]-dithiol [RHEA:23252]
